MapMan bin: Carbohydrate metabolism > plastidial glycolysis > pyruvate kinase
Species: Brachypodium distachyon
Database: MapMan bin assignment (PLAZA 5.0)
Identifier: 3.12.8
Parent bin: Carbohydrate metabolism > plastidial glycolysis

Genes assigned to this bin (4):
LOC100834647 LOC100830749 LOC100841333 LOC100835468
